A KEGG organism pathway
Organism: Dermacentor silvarum (Eukaryotes > Animals > other Arthropods > Chelicerates)
The steps and any description are KEGG's general ones. This genome's genes are matched to them by orthology.

## Reactions
- Thiamin monophosphate => Thiamine. Thiamin monophosphate + H2O <=> Thiamine + Orthophosphate (R02135, EC 3.1.3.1, 3.1.3.2). Catalysed by alkaline phosphatase: 119434407, 119435758, 119440621, 119441372, 119441373, 119441376, 119453629; low molecular weight phosphotyrosine protein phosphatase: 119433295, 119433296.
- Thiamine => Thiamin diphosphate. ATP + Thiamine <=> AMP + Thiamin diphosphate (R00619, EC 2.7.6.2). Catalysed by thiamine pyrophosphokinase: 119455884.
- Thiamin diphosphate => Thiamin monophosphate. Thiamin diphosphate + H2O <=> Thiamin monophosphate + Orthophosphate (R00615, EC 3.6.1.15). Catalysed by nucleoside-triphosphatase: 119436092.
- Thiamin triphosphate => Thiamin diphosphate. Thiamin triphosphate + H2O <=> Thiamin diphosphate + Orthophosphate (R00618, EC 3.6.1.28). Catalysed by thiamine-triphosphatase: 119437519.
- Thiamin diphosphate => Thiamin triphosphate. Thiamin diphosphate + ADP <=> Thiamin triphosphate + AMP (R11319, EC 2.7.4.3). Catalysed by adenylate kinase: Ak2 (119449500).
- [Enzyme]-cysteine + L-Cysteine => [Enzyme]-S-sulfanylcysteine. [Enzyme]-cysteine + L-Cysteine <=> [Enzyme]-S-sulfanylcysteine + L-Alanine (R07460, EC 2.8.1.7). Catalysed by cysteine desulfurase: Nfs1 (119433362).

Name of this pathway: Thiamine metabolism - Dermacentor silvarum
KEGG pathway dsv00730
Class: Metabolism > Metabolism of cofactors and vitamins
